MapMan bin: Phytohormone action > abscisic acid > perception and signalling
Species: Oryza sativa ssp. japonica
Database: MapMan bin assignment (PLAZA 5.0)
Identifier: 11.1.2
Parent bin: Phytohormone action > abscisic acid
Child terms with annotated genes: Phytohormone action > abscisic acid > perception and signalling > receptor activities (20); Phytohormone action > abscisic acid > perception and signalling > signal transducer (AIP2) (1); Phytohormone action > abscisic acid > perception and signalling > signal transducer (SDIR1) (1); Phytohormone action > abscisic acid > perception and signalling > perception modulator (ABAR) (1); Phytohormone action > abscisic acid > perception and signalling > perception modulator (SOAR) (1)

Phytohormone action > abscisic acid > perception and signalling > receptor activities (20):
LOC107276790, LOC107276820, LOC4324201, LOC4328916, LOC4329192, LOC4332321, LOC4332548, LOC4336878, LOC4338104, LOC4339083, LOC4339454, LOC4341193, LOC4341194, LOC4341308, LOC4342211, LOC4342212, LOC4349472, LOC9270643, LOC9272602, PP2C53

Phytohormone action > abscisic acid > perception and signalling > signal transducer (AIP2) (1):
LOC4347141

Phytohormone action > abscisic acid > perception and signalling > signal transducer (SDIR1) (1):
LOC4332396

Phytohormone action > abscisic acid > perception and signalling > perception modulator (ABAR) (1):
LOC4344148

Phytohormone action > abscisic acid > perception and signalling > perception modulator (SOAR) (1):
- LOC4324039 (pentatricopeptide repeat-containing protein At5g11310, mitochondrial)
